Streptococcus troglodytae TKU 31
================================

Carbohydrate-active enzymes of this genome, by CAZy family (locus or protein name [GenBank protein]).
Taxonomy ID: 1111760
Lineage: cellular organisms; Bacteria; Bacillati; Bacillota; Bacilli; Lactobacillales; Streptococcaceae; Streptococcus
Glycoside Hydrolases (GH) in 27 proteins; GlycosylTransferases (GT) in 22 proteins; Carbohydrate Esterases (CE) in 2 proteins; Carbohydrate-Binding Modules (CBM) in 7 proteins

GH1
  SRT_09370 (ArB) [BAQ24198.1]
  SRT_06310 (LacG) [BAQ23892.1]
  SRT_11140 (fragment) [BAQ24375.1]
  SRT_11130 (fragment) [BAQ24374.1]
GH8
  SRT_06790 [BAQ23940.1]
GH13
  SRT_12660 (GtfA) [BAQ24527.1]
  SRT_12640 [BAQ24525.1]
  SRT_19540 (TreA) [BAQ25215.1]
  SRT_05300 (AmyA) [BAQ23791.1]
GH23
  SRT_09570 [BAQ24218.1]
GH25
  SRT_14360 (AtlA) [BAQ24697.1]
  SRT_14180 (fragment) [BAQ24679.1]
  SRT_14170 (fragment) [BAQ24678.1]
GH32
  SRT_03120 (ScrB) [BAQ23573.1]
  SRT_00810 (FruB) [BAQ23342.1]
GH36
  SRT_12700 (AgaL) [BAQ24531.1]
GH66
  SRT_19570 [BAQ25218.1]
GH68
  SRT_19150 [BAQ25176.1]
GH70
  SRT_11870 (GtfD) [BAQ24448.1]
  SRT_10260 (GtfC) [BAQ24287.1]
  SRT_10270 (GtfB) [BAQ24288.1]
GH73
  SRT_00790 [BAQ23340.1]
GH77
  SRT_05540 [BAQ23815.1]
GHnc
  SRT_20600 [BAQ25321.1]
GT1
  SRT_03340 [BAQ23595.1]
GT2
  SRT_13120 (RgpE) [BAQ24573.1]
  SRT_13080 [BAQ24569.1]
  SRT_13150 (RgpB) [BAQ24576.1]
  SRT_19930 [BAQ25254.1]
  SRT_20330 [BAQ25294.1]
  SRT_13200 (fragment) [BAQ24581.1]
  SRT_06780 [BAQ23939.1]
  SRT_13070 [BAQ24568.1]
GT4
  SRT_05310 (fragment) [BAQ23792.1]
  SRT_05320 [BAQ23793.1]
  SRT_13160 [BAQ24577.1]
GT5
  SRT_05800 (GlgA) [BAQ23841.1]
GT8
  SRT_09930 [BAQ24254.1]
GT28
  SRT_15700 (MurG) [BAQ24831.1]
GT35
  SRT_05550 (GlgP) [BAQ23816.1]
  SRT_05810 (PhsG) [BAQ23842.1]
GT51
  SRT_01880 (Pbp1B) [BAQ23449.1]
  SRT_02300 (Pbp2A) [BAQ23491.1]
  SRT_16490 (Pbp1A) [BAQ24910.1]
GT119
  SRT_14130 (FtsW) [BAQ24674.1]
  SRT_07780 [BAQ24039.1]
CE4
  SRT_15060 [BAQ24767.1]
CE9
  SRT_16730 [BAQ24934.1]
CBM41+CBM48+GH13
  SRT_05760 (PulA) (fragment) [BAQ23837.1]
CBM48+GH13
  SRT_05770 (GlgB) [BAQ23838.1]
CBM50
  SRT_17370 [BAQ24998.1]
  SRT_13650 [BAQ24626.1]
  SRT_20610 [BAQ25322.1]
CBM66+GH32+CBM66
  SRT_00800 [BAQ23341.1]